Glycolysis in Salinibaculum sp. KK48

Genome GCF_030505615.1 (Euryarchaeota); 9 of 18 orthologous groups present.

- Pgi, Glucose-6-phosphate isomerase (COG0166; EC 5.3.1.9): QYL91_RS01040 (WP_302081534.1, 432 aa)
  alpha-D-glucose 6-phosphate = beta-D-fructose 6-phosphate
- RbsK, 6-phosphofructokinase, ribokinase family (COG0524; EC 2.7.1.11): QYL91_RS07735 (WP_302082799.1, 322 aa), QYL91_RS11615 (WP_302080663.1, 287 aa)
  beta-D-fructose 6-phosphate + ATP = beta-D-fructose 1,6-bisphosphate + ADP + H(+)
- FbaB, Fructose bisphosphate aldolase, class IA (COG1830; EC 4.1.2.13): QYL91_RS09475 (WP_302080258.1, 266 aa), QYL91_RS13125 (WP_302080945.1, 268 aa)
  beta-D-fructose 1,6-bisphosphate = D-glyceraldehyde 3-phosphate + dihydroxyacetone phosphate
- TpiA, Triosephosphate isomerase (COG0149; EC 5.3.1.1): QYL91_RS09295 (WP_302080225.1, 214 aa)
  D-glyceraldehyde 3-phosphate = dihydroxyacetone phosphate
- GapA, Glyceraldehyde-3-phosphate dehydrogenase (COG0057; EC 1.2.1.12): QYL91_RS07090 (WP_302082678.1, 352 aa)
  D-glyceraldehyde 3-phosphate + phosphate + NAD(+) = (2R)-3-phospho-glyceroyl phosphate + NADH + H(+)
- Pgk, 3-phosphoglycerate kinase (COG0126; EC 2.7.2.3): QYL91_RS07080 (WP_302082676.1, 409 aa)
  (2R)-3-phosphoglycerate + ATP = (2R)-3-phospho-glyceroyl phosphate + ADP
- GpmI, Phosphoglycerate mutase, BPG-independent (COG0696; EC 5.4.2.12): QYL91_RS02290 (WP_302081766.1, 519 aa)
  (2R)-2-phosphoglycerate = (2R)-3-phosphoglycerate
- Eno, Enolase (COG0148; EC 4.2.1.11): QYL91_RS10735 (WP_302080499.1, 400 aa)
  (2R)-2-phosphoglycerate = phosphoenolpyruvate + H2O
- PykF, Pyruvate kinase (COG0469; EC 2.7.1.40): QYL91_RS12240 (WP_302080782.1, 583 aa)
  pyruvate + ATP = phosphoenolpyruvate + ADP + H(+)
Not found in this genome: Glk (COG0837), Hxk (COG5026), OxdD (COG2140), PfkA (COG0205), Pfk2 (COG4809), Fba (COG0191), Fba1 (COG3588), GpmA (COG0588), ApgM (COG3635)
